Aliivibrio_finisterrensis_MAG_02__testmultiplegenomes_RAST_fbamodel_SEED_model (TheMEMOLab/SalmonMicrobialGenomeAtlas_SMGA): Reactions with no subsystem (part 2 of 3)
Organism: Aliivibrio finisterrensis
308 reactions and 277 genes.

96. stearoyl-cardiolipin synthase (rxn10336_c0)
   2 Phosphatidylglycerol dioctadecanoyl -> Stearoylcardiolipin (B. subtilis) + Glycerol  (cytosol_0)
   Genes: unknown gene

97. glycerol-3-phosphate acyltransferase (C14:0) (rxn08547_c0), EC 2.3.1.15
   Glycerol-3-phosphate + Myristoyl-ACP -> ACP + 1-tetradecanoyl-sn-glycerol 3-phosphate  (cytosol_0)
   Genes: Aliivibrio_finisterrensis_MAG_02__testmultiplegenomes.RAST.CDS.4471

98. 1-tetradecanoyl-sn-glycerol 3-phosphate O-acyltransferase (n-C14:0) (rxn08084_c0), EC 2.3.1.51
   H+ + Myristoyl-ACP + 1-tetradecanoyl-sn-glycerol 3-phosphate -> ACP + 1,2-ditetradecanoyl-sn-glycerol 3-phosphate  (cytosol_0)
   Genes: Aliivibrio_finisterrensis_MAG_02__testmultiplegenomes.RAST.CDS.2427

99. CDP-diacylglycerol synthetase (n-C14:0) (rxn08307_c0), EC 2.7.7.41
   CTP + 1,2-ditetradecanoyl-sn-glycerol 3-phosphate -> PPi + H+ + CDP-1,2-ditetradecanoylglycerol  (cytosol_0)
   Genes: Aliivibrio_finisterrensis_MAG_02__testmultiplegenomes.RAST.CDS.3313

100. Phosphatidylserine syntase (n-C14:0) (rxn09206_c0), EC 2.7.8.8
   L-Serine + CDP-1,2-ditetradecanoylglycerol -> CMP + 2 H+ + phosphatidylserine ditetradecanoyl  (cytosol_0)
   Genes: Aliivibrio_finisterrensis_MAG_02__testmultiplegenomes.RAST.CDS.3149

101. Phosphatidylserine decarboxylase (n-C14:0) (rxn09198_c0), EC 4.1.1.65
   2 H+ + phosphatidylserine ditetradecanoyl -> CO2 + phosphatidylethanolamine ditetradecanoyl  (cytosol_0)
   Genes: Aliivibrio_finisterrensis_MAG_02__testmultiplegenomes.RAST.CDS.1026 or Aliivibrio_finisterrensis_MAG_02__testmultiplegenomes.RAST.CDS.1924

102. Phosphatidylglycerol synthase (n-C14:0) (rxn09109_c0), EC 2.7.8.5
   Glycerol-3-phosphate + CDP-1,2-ditetradecanoylglycerol <-> CMP + Phosphatidylglycerophosphate ditetradecanoyl  (cytosol_0)
   Genes: Aliivibrio_finisterrensis_MAG_02__testmultiplegenomes.RAST.CDS.4962

103. phosphatidylglycerol phosphate phosphatase (n-C14:0) (rxn09102_c0), EC 3.1.3.27
   H2O + Phosphatidylglycerophosphate ditetradecanoyl -> Phosphate + H+ + Phosphatidylglycerol ditetradecanoyl  (cytosol_0)
   Genes: Aliivibrio_finisterrensis_MAG_02__testmultiplegenomes.RAST.CDS.3490 or Aliivibrio_finisterrensis_MAG_02__testmultiplegenomes.RAST.CDS.3526

104. Lysophospholipase L1 (2-acylglycerophosphotidate, n-C14:0) (periplasm) (rxn08797_c0), EC 3.1.1.5
   H2O + 1-tetradecanoyl-sn-glycerol 3-phosphate <-> H+ + Glycerol-3-phosphate + Myristic acid  (cytosol_0)
   Genes: Aliivibrio_finisterrensis_MAG_02__testmultiplegenomes.RAST.CDS.2967 or Aliivibrio_finisterrensis_MAG_02__testmultiplegenomes.RAST.CDS.3904

105. isotetradecanoyl-glycerol-3-phosphate O-acyltransferase (rxn10207_c0), EC 2.3.1.15
   Glycerol-3-phosphate + fa1coa -> CoA + 1-isotetradecanoyl-sn-glycerol 3-phosphate  (cytosol_0)
   Genes: Aliivibrio_finisterrensis_MAG_02__testmultiplegenomes.RAST.CDS.4471

106. myristoyl-glycerol-3-phosphate O-acyltransferase (rxn10203_c0), EC 2.3.1.15
   Glycerol-3-phosphate + Myristoyl-CoA -> CoA + 1-tetradecanoyl-sn-glycerol 3-phosphate  (cytosol_0)
   Genes: Aliivibrio_finisterrensis_MAG_02__testmultiplegenomes.RAST.CDS.4471

107. glycerol-3-phosphate acyltransferase (C18:1) (rxn08552_c0), EC 2.3.1.15
   2 H+ + Glycerol-3-phosphate + Octadecenoyl-ACP -> ACP + 1-octadec-11-enoyl-sn-glycerol 3-phosphate  (cytosol_0)
   Genes: Aliivibrio_finisterrensis_MAG_02__testmultiplegenomes.RAST.CDS.4471

108. 1-octadec-7-enoyl-sn-glycerol 3-phosphate O-acyltransferase (n-C18:1) (rxn08089_c0), EC 2.3.1.51
   H+ + Octadecenoyl-ACP + 1-octadec-11-enoyl-sn-glycerol 3-phosphate -> ACP + 1,2-dioctadec-11-enoyl-sn-glycerol 3-phosphate  (cytosol_0)
   Genes: Aliivibrio_finisterrensis_MAG_02__testmultiplegenomes.RAST.CDS.2427

109. diacylglycerol kinase (n-C18:1) (rxn08300_c0), EC 2.7.1.107
   ATP + 1,2-Diacyl-sn-glycerol dioctadec-11-enoyl <-> ADP + 1,2-dioctadec-11-enoyl-sn-glycerol 3-phosphate  (cytosol_0)
   Genes: Aliivibrio_finisterrensis_MAG_02__testmultiplegenomes.RAST.CDS.1560

110. CDP-diacylglycerol synthetase (n-C18:1) (rxn08312_c0), EC 2.7.7.41
   CTP + 1,2-dioctadec-11-enoyl-sn-glycerol 3-phosphate -> PPi + H+ + CDP-1,2-dioctadec-11-enoylglycerol  (cytosol_0)
   Genes: Aliivibrio_finisterrensis_MAG_02__testmultiplegenomes.RAST.CDS.3313

111. Phosphatidylserine syntase (n-C18:1) (rxn09211_c0), EC 2.7.8.8
   L-Serine + CDP-1,2-dioctadec-11-enoylglycerol -> CMP + 2 H+ + phosphatidylserine dioctadec-11-enoyl  (cytosol_0)
   Genes: Aliivibrio_finisterrensis_MAG_02__testmultiplegenomes.RAST.CDS.3149

112. Phosphatidylserine decarboxylase (n-C18:1) (rxn09203_c0), EC 4.1.1.65
   2 H+ + phosphatidylserine dioctadec-11-enoyl -> CO2 + phosphatidylethanolamine dioctadec-11-enoyl  (cytosol_0)
   Genes: Aliivibrio_finisterrensis_MAG_02__testmultiplegenomes.RAST.CDS.1026 or Aliivibrio_finisterrensis_MAG_02__testmultiplegenomes.RAST.CDS.1924

113. Phosphatidylglycerol synthase (n-C14:1) (rxn09110_c0), EC 2.7.8.5
   Glycerol-3-phosphate + CDP-1,2-ditetradec-7-enoylglycerol <-> CMP + Phosphatidylglycerophosphate ditetradec-7-enoyl  (cytosol_0)
   Genes: Aliivibrio_finisterrensis_MAG_02__testmultiplegenomes.RAST.CDS.4962

114. phosphatidylglycerol phosphate phosphatase (n-C14:1) (rxn09103_c0), EC 3.1.3.27
   H2O + Phosphatidylglycerophosphate ditetradec-7-enoyl -> Phosphate + H+ + Phosphatidylglycerol ditetradec-7-enoyl  (cytosol_0)
   Genes: Aliivibrio_finisterrensis_MAG_02__testmultiplegenomes.RAST.CDS.3490 or Aliivibrio_finisterrensis_MAG_02__testmultiplegenomes.RAST.CDS.3526

115. Lysophospholipase L2 (2-acylglycerophosphotidate, n-C14:0) (rxn08818_c0), EC 3.1.1.5
   H2O + 2-tetradecanoyl-sn-glycerol 3-phosphate <-> 2 H+ + Glycerol-3-phosphate + Myristic acid  (cytosol_0)
   Genes: Aliivibrio_finisterrensis_MAG_02__testmultiplegenomes.RAST.CDS.2967 or Aliivibrio_finisterrensis_MAG_02__testmultiplegenomes.RAST.CDS.3904

116. Glycerophosphodiester phosphodiesterase (Glycerophosphoserine) (rxn08668_c0), EC 3.1.4.46
   H2O + Glycerophosphoserine <-> L-Serine + H+ + Glycerol-3-phosphate  (cytosol_0)
   Genes: Aliivibrio_finisterrensis_MAG_02__testmultiplegenomes.RAST.CDS.2638

117. isohexadecanoyl-CDPdiacylglycerol-serine O-phosphatidyltransferase (rxn10231_c0), EC 2.7.8.8
   L-Serine + CDP-1,2-diisohexadecanoylglycerol -> CMP + 2 H+ + Diisohexadecanoylphosphatidylserine  (cytosol_0)
   Genes: Aliivibrio_finisterrensis_MAG_02__testmultiplegenomes.RAST.CDS.3149

118. isohexadecanoyl-phosphatidylserine decarboxylase (rxn10237_c0), EC 4.1.1.65
   2 H+ + Diisohexadecanoylphosphatidylserine -> CO2 + Diisohexadecanoylphosphatidylethanolamine  (cytosol_0)
   Genes: Aliivibrio_finisterrensis_MAG_02__testmultiplegenomes.RAST.CDS.1924 or Aliivibrio_finisterrensis_MAG_02__testmultiplegenomes.RAST.CDS.1026

119. isotetradecanoyl-CDPdiacylglycerol-serine O-phosphatidyltransferase (rxn10228_c0), EC 2.7.8.8
   L-Serine + CDP-1,2-diisotetradecanoylglycerol -> CMP + 2 H+ + Diisotetradecanoylphosphatidylserine  (cytosol_0)
   Genes: Aliivibrio_finisterrensis_MAG_02__testmultiplegenomes.RAST.CDS.3149

120. isotetradecanoyl-phosphatidylserine decarboxylase (rxn10234_c0), EC 4.1.1.65
   2 H+ + Diisotetradecanoylphosphatidylserine -> CO2 + Diisotetradecanoylphosphatidylethanolamine  (cytosol_0)
   Genes: Aliivibrio_finisterrensis_MAG_02__testmultiplegenomes.RAST.CDS.1026 or Aliivibrio_finisterrensis_MAG_02__testmultiplegenomes.RAST.CDS.1924

121. Phosphatidylserine syntase (n-C16:1) (rxn09209_c0), EC 2.7.8.8
   L-Serine + CDP-1,2-dihexadec-9-enoylglycerol -> CMP + 2 H+ + phosphatidylserine dihexadec-9-enoyl  (cytosol_0)
   Genes: Aliivibrio_finisterrensis_MAG_02__testmultiplegenomes.RAST.CDS.3149

122. Phosphatidylserine decarboxylase (n-C16:1) (rxn09201_c0), EC 4.1.1.65
   2 H+ + phosphatidylserine dihexadec-9-enoyl -> CO2 + phosphatidylethanolamine dihexadec-9enoyl  (cytosol_0)
   Genes: Aliivibrio_finisterrensis_MAG_02__testmultiplegenomes.RAST.CDS.1924 or Aliivibrio_finisterrensis_MAG_02__testmultiplegenomes.RAST.CDS.1026

123. anteisopentadecanoyl-CDPdiacylglycerol-serine O-phosphatidyltransferase (rxn10230_c0), EC 2.7.8.8
   L-Serine + CDP-1,2-dianteisopentadecanoylglycerol -> CMP + 2 H+ + Dianteisopentadecanoylphosphatidylserine  (cytosol_0)
   Genes: Aliivibrio_finisterrensis_MAG_02__testmultiplegenomes.RAST.CDS.3149

124. anteisopentadecanoyl-phosphatidylserine decarboxylase (rxn10236_c0), EC 4.1.1.65
   2 H+ + Dianteisopentadecanoylphosphatidylserine -> CO2 + Dianteisopentadecanoylphosphatidylethanolamine  (cytosol_0)
   Genes: Aliivibrio_finisterrensis_MAG_02__testmultiplegenomes.RAST.CDS.1026 or Aliivibrio_finisterrensis_MAG_02__testmultiplegenomes.RAST.CDS.1924

125. anteisoheptadecanoyl-CDPdiacylglycerol-serine O-phosphatidyltransferase (rxn10227_c0), EC 2.7.8.8
   L-Serine + CDP-1,2-dianteisoheptadecanoylglycerol -> CMP + 2 H+ + Dianteisoheptadecanoylphosphatidylserine  (cytosol_0)
   Genes: Aliivibrio_finisterrensis_MAG_02__testmultiplegenomes.RAST.CDS.3149

126. anteisoheptadecanoyl-phosphatidylserine decarboxylase (rxn10233_c0), EC 4.1.1.65
   2 H+ + Dianteisoheptadecanoylphosphatidylserine -> CO2 + Dianteisoheptadecanoylphosphatidylethanolamine  (cytosol_0)
   Genes: Aliivibrio_finisterrensis_MAG_02__testmultiplegenomes.RAST.CDS.1924 or Aliivibrio_finisterrensis_MAG_02__testmultiplegenomes.RAST.CDS.1026

127. Phosphatidylserine syntase (n-C18:0) (rxn09210_c0), EC 2.7.8.8
   L-Serine + CDP-1,2-dioctadecanoylglycerol -> CMP + 2 H+ + phosphatidylserine dioctadecanoyl  (cytosol_0)
   Genes: Aliivibrio_finisterrensis_MAG_02__testmultiplegenomes.RAST.CDS.3149

128. Phosphatidylserine decarboxylase (n-C18:0) (rxn09202_c0), EC 4.1.1.65
   2 H+ + phosphatidylserine dioctadecanoyl -> CO2 + phosphatidylethanolamine dioctadecanoyl  (cytosol_0)
   Genes: Aliivibrio_finisterrensis_MAG_02__testmultiplegenomes.RAST.CDS.1026 or Aliivibrio_finisterrensis_MAG_02__testmultiplegenomes.RAST.CDS.1924

129. Phosphatidylserine syntase (n-C12:0) (rxn09205_c0), EC 2.7.8.8
   L-Serine + CDP-1,2-didodecanoylglycerol -> CMP + 2 H+ + phosphatidylserine didodecanoyl  (cytosol_0)
   Genes: Aliivibrio_finisterrensis_MAG_02__testmultiplegenomes.RAST.CDS.3149

130. Phosphatidylserine decarboxylase (n-C12:0) (rxn09197_c0), EC 4.1.1.65
   2 H+ + phosphatidylserine didodecanoyl -> CO2 + phosphatidylethanolamine didodecanoyl  (cytosol_0)
   Genes: Aliivibrio_finisterrensis_MAG_02__testmultiplegenomes.RAST.CDS.1026 or Aliivibrio_finisterrensis_MAG_02__testmultiplegenomes.RAST.CDS.1924

131. isopentadecanoyl-CDPdiacylglycerol-serine O-phosphatidyltransferase (rxn10229_c0), EC 2.7.8.8
   L-Serine + CDP-1,2-diisopentadecanoylglycerol -> CMP + 2 H+ + Diisopentadecanoylphosphatidylserine  (cytosol_0)
   Genes: Aliivibrio_finisterrensis_MAG_02__testmultiplegenomes.RAST.CDS.3149

132. isopentadecanoyl-phosphatidylserine decarboxylase (rxn10235_c0), EC 4.1.1.65
   2 H+ + Diisopentadecanoylphosphatidylserine -> CO2 + Diisopentadecanoylphosphatidylethanolamine  (cytosol_0)
   Genes: Aliivibrio_finisterrensis_MAG_02__testmultiplegenomes.RAST.CDS.1026 or Aliivibrio_finisterrensis_MAG_02__testmultiplegenomes.RAST.CDS.1924

133. isoheptadecanoyl-CDPdiacylglycerol-serine O-phosphatidyltransferase (rxn10226_c0), EC 2.7.8.8
   L-Serine + CDP-1,2-diisoheptadecanoylglycerol -> CMP + 2 H+ + Diisoheptadecanoylphosphatidylserine  (cytosol_0)
   Genes: Aliivibrio_finisterrensis_MAG_02__testmultiplegenomes.RAST.CDS.3149

134. isoheptadecanoyl-phosphatidylserine decarboxylase (rxn10232_c0), EC 4.1.1.65
   2 H+ + Diisoheptadecanoylphosphatidylserine -> CO2 + Diisoheptadecanoylphosphatidylethanolamine  (cytosol_0)
   Genes: Aliivibrio_finisterrensis_MAG_02__testmultiplegenomes.RAST.CDS.1924 or Aliivibrio_finisterrensis_MAG_02__testmultiplegenomes.RAST.CDS.1026

135. Phosphatidylserine syntase (n-C14:1) (rxn09207_c0), EC 2.7.8.8
   L-Serine + CDP-1,2-ditetradec-7-enoylglycerol -> CMP + 2 H+ + phosphatidylserine ditetradec-7-enoyl  (cytosol_0)
   Genes: Aliivibrio_finisterrensis_MAG_02__testmultiplegenomes.RAST.CDS.3149

136. Phosphatidylserine decarboxylase (n-C14:1) (rxn09199_c0), EC 4.1.1.65
   2 H+ + phosphatidylserine ditetradec-7-enoyl -> CO2 + phosphatidylethanolamine ditetradec-7-enoyl  (cytosol_0)
   Genes: Aliivibrio_finisterrensis_MAG_02__testmultiplegenomes.RAST.CDS.1026 or Aliivibrio_finisterrensis_MAG_02__testmultiplegenomes.RAST.CDS.1924

137. Phosphatidylserine syntase (n-C16:0) (rxn09208_c0), EC 2.7.8.8
   L-Serine + CDP-1,2-dihexadecanoylglycerol -> CMP + 2 H+ + phosphatidylserine dihexadecanoyl  (cytosol_0)
   Genes: Aliivibrio_finisterrensis_MAG_02__testmultiplegenomes.RAST.CDS.3149

138. Phosphatidylserine decarboxylase (n-C16:0) (rxn09200_c0), EC 4.1.1.65
   2 H+ + phosphatidylserine dihexadecanoyl -> CO2 + phosphatidylethanolamine dihexadecanoyl  (cytosol_0)
   Genes: Aliivibrio_finisterrensis_MAG_02__testmultiplegenomes.RAST.CDS.1924 or Aliivibrio_finisterrensis_MAG_02__testmultiplegenomes.RAST.CDS.1026

139. anteisoheptadecanoyl-glycerol-3-phosphate O-acyltransferase (rxn10206_c0), EC 2.3.1.15
   Glycerol-3-phosphate + fa12coa -> CoA + 1-anteisoheptadecanoyl-sn-glycerol 3-phosphate  (cytosol_0)
   Genes: Aliivibrio_finisterrensis_MAG_02__testmultiplegenomes.RAST.CDS.4471

140. glycerol 3 phosphate acyl coa acyltransferase 16 0 (rxn10202_c0), EC 2.3.1.15
   H+ + Glycerol-3-phosphate + Palmitoyl-CoA -> CoA + 1-hexadecanoyl-sn-glycerol 3-phosphate  (cytosol_0)
   Genes: Aliivibrio_finisterrensis_MAG_02__testmultiplegenomes.RAST.CDS.4471

141. anteisoheptadecanoyl-CDPdiacylglycerol:sn-glycerol-3-phosphate 3-phosphatidyltransferase (rxn10260_c0), EC 2.7.8.5
   Glycerol-3-phosphate + CDP-1,2-dianteisoheptadecanoylglycerol <-> CMP + Dianteisoheptadecanoylphosphatidylglycerophosphate  (cytosol_0)
   Genes: Aliivibrio_finisterrensis_MAG_02__testmultiplegenomes.RAST.CDS.4962

142. anteisoheptadecanoyl-Phosphatidylglycerophosphate phosphohydrolase (rxn10266_c0), EC 3.1.3.27
   H2O + Dianteisoheptadecanoylphosphatidylglycerophosphate -> Phosphate + H+ + Dianteisoheptadecanoylphosphatidylglycerol  (cytosol_0)
   Genes: Aliivibrio_finisterrensis_MAG_02__testmultiplegenomes.RAST.CDS.3490 or Aliivibrio_finisterrensis_MAG_02__testmultiplegenomes.RAST.CDS.3526

143. isoheptadecanoyl-CDPdiacylglycerol:sn-glycerol-3-phosphate 3-phosphatidyltransferase (rxn10259_c0), EC 2.7.8.5
   Glycerol-3-phosphate + CDP-1,2-diisoheptadecanoylglycerol <-> CMP + Diisoheptadecanoylphosphatidylglycerophosphate  (cytosol_0)
   Genes: Aliivibrio_finisterrensis_MAG_02__testmultiplegenomes.RAST.CDS.4962

144. isoheptadecanoyl-Phosphatidylglycerophosphate phosphohydrolase (rxn10265_c0), EC 3.1.3.27
   H2O + Diisoheptadecanoylphosphatidylglycerophosphate -> Phosphate + H+ + Diisoheptadecanoylphosphatidylglycerol  (cytosol_0)
   Genes: Aliivibrio_finisterrensis_MAG_02__testmultiplegenomes.RAST.CDS.3490 or Aliivibrio_finisterrensis_MAG_02__testmultiplegenomes.RAST.CDS.3526

145. Lysophospholipase L1 (2-acylglycerophosphotidate, n-C16:1) (periplasm) (rxn08800_c0), EC 3.1.1.5
   H2O + 1-hexadec-9-enoyl-sn-glycerol 3-phosphate <-> 2 H+ + Glycerol-3-phosphate + hexadecenoate  (cytosol_0)
   Genes: Aliivibrio_finisterrensis_MAG_02__testmultiplegenomes.RAST.CDS.2967 or Aliivibrio_finisterrensis_MAG_02__testmultiplegenomes.RAST.CDS.3904

146. isotetradecanoyl-CDPdiacylglycerol:sn-glycerol-3-phosphate 3-phosphatidyltransferase (rxn10261_c0), EC 2.7.8.5
   Glycerol-3-phosphate + CDP-1,2-diisotetradecanoylglycerol <-> CMP + Diisotetradecanoylphosphatidylglycerophosphate  (cytosol_0)
   Genes: Aliivibrio_finisterrensis_MAG_02__testmultiplegenomes.RAST.CDS.4962

147. isotetradecanoyl-Phosphatidylglycerophosphate phosphohydrolase (rxn10267_c0), EC 3.1.3.27
   H2O + Diisotetradecanoylphosphatidylglycerophosphate -> Phosphate + H+ + Diisotetradecanoylphosphatidylglycerol  (cytosol_0)
   Genes: Aliivibrio_finisterrensis_MAG_02__testmultiplegenomes.RAST.CDS.3490 or Aliivibrio_finisterrensis_MAG_02__testmultiplegenomes.RAST.CDS.3526

148. Phosphatidylglycerol synthase (n-C12:0) (rxn09108_c0), EC 2.7.8.5
   Glycerol-3-phosphate + CDP-1,2-didodecanoylglycerol <-> CMP + Phosphatidylglycerophosphate didodecanoyl  (cytosol_0)
   Genes: Aliivibrio_finisterrensis_MAG_02__testmultiplegenomes.RAST.CDS.4962

149. phosphatidylglycerol phosphate phosphatase (n-C14:0) (rxn09101_c0), EC 3.1.3.27
   H2O + Phosphatidylglycerophosphate didodecanoyl -> Phosphate + H+ + Phosphatidylglycerol didodecanoyl  (cytosol_0)
   Genes: Aliivibrio_finisterrensis_MAG_02__testmultiplegenomes.RAST.CDS.3490 or Aliivibrio_finisterrensis_MAG_02__testmultiplegenomes.RAST.CDS.3526

150. Phosphatidylglycerol synthase (n-C16:1) (rxn09112_c0), EC 2.7.8.5
   Glycerol-3-phosphate + CDP-1,2-dihexadec-9-enoylglycerol <-> CMP + Phosphatidylglycerophosphate dihexadec-9-enoyl  (cytosol_0)
   Genes: Aliivibrio_finisterrensis_MAG_02__testmultiplegenomes.RAST.CDS.4962

151. phosphatidylglycerol phosphate phosphatase (n-C16:1) (rxn09105_c0), EC 3.1.3.27
   H2O + Phosphatidylglycerophosphate dihexadec-9-enoyl -> Phosphate + H+ + Phosphatidylglycerol dihexadec-9-enoyl  (cytosol_0)
   Genes: Aliivibrio_finisterrensis_MAG_02__testmultiplegenomes.RAST.CDS.3490 or Aliivibrio_finisterrensis_MAG_02__testmultiplegenomes.RAST.CDS.3526

152. Lysophospholipase L1 (2-acylglycerophosphoglycerol, n-C16:1) (periplasm) (rxn08814_c0), EC 3.1.1.5
   H2O + 1-Acyl-sn-glycero-3-phosphoglycerol hexadec-9-enoyl <-> H+ + Glycerophosphoglycerol + hexadecenoate  (cytosol_0)
   Genes: Aliivibrio_finisterrensis_MAG_02__testmultiplegenomes.RAST.CDS.2967 or Aliivibrio_finisterrensis_MAG_02__testmultiplegenomes.RAST.CDS.3904

153. Glycerophosphodiester phosphodiesterase (Glycerophosphoglycerol) (rxn08669_c0), EC 3.1.4.46
   H2O + Glycerophosphoglycerol -> H+ + Glycerol-3-phosphate + Glycerol  (cytosol_0)
   Genes: Aliivibrio_finisterrensis_MAG_02__testmultiplegenomes.RAST.CDS.2638

154. Lysophospholipase L2 (2-acylglycerophosphoglycerol, n-C12:0) (rxn08845_c0), EC 3.1.1.5
   H2O + 2-Acyl-sn-glycero-3-phosphoglycerol dodecanoyl <-> H+ + ddca + Glycerophosphoglycerol  (cytosol_0)
   Genes: Aliivibrio_finisterrensis_MAG_02__testmultiplegenomes.RAST.CDS.2967 or Aliivibrio_finisterrensis_MAG_02__testmultiplegenomes.RAST.CDS.3904

155. Lysophospholipase L1 (2-acylglycerophosphoethanolamine, n-C12:0) (periplasm) (rxn08803_c0), EC 3.1.1.5
   H2O + 1-Acyl-sn-glycero-3-phosphoethanolamine dodecanoyl <-> H+ + Glycerophosphoethanolamine + ddca  (cytosol_0)
   Genes: Aliivibrio_finisterrensis_MAG_02__testmultiplegenomes.RAST.CDS.2967 or Aliivibrio_finisterrensis_MAG_02__testmultiplegenomes.RAST.CDS.3904

156. Lysophospholipase L2 (2-acylglycerophosphoethanolamine, n-C18:1) (rxn08844_c0), EC 3.1.1.5
   H2O + 2-Acyl-sn-glycero-3-phosphoethanolamine octadec-11-enoyl <-> H+ + Glycerophosphoethanolamine + octadecenoate  (cytosol_0)
   Genes: Aliivibrio_finisterrensis_MAG_02__testmultiplegenomes.RAST.CDS.2967 or Aliivibrio_finisterrensis_MAG_02__testmultiplegenomes.RAST.CDS.3904

157. Lysophospholipase L2 (2-acylglycerophosphoethanolamine, n-C18:0) (rxn08843_c0), EC 3.1.1.5
   H2O + 2-Acyl-sn-glycero-3-phosphoethanolamine (n-C18:0) <-> H+ + Glycerophosphoethanolamine + ocdca  (cytosol_0)
   Genes: Aliivibrio_finisterrensis_MAG_02__testmultiplegenomes.RAST.CDS.2967 or Aliivibrio_finisterrensis_MAG_02__testmultiplegenomes.RAST.CDS.3904

158. Lysophospholipase L1 (2-acylglycerophosphoethanolamine, n-C14:0) (periplasm) (rxn08804_c0), EC 3.1.1.5
   H2O + 1-Acyl-sn-glycero-3-phosphoethanolamine tetradecanoyl <-> H+ + Glycerophosphoethanolamine + Myristic acid  (cytosol_0)
   Genes: Aliivibrio_finisterrensis_MAG_02__testmultiplegenomes.RAST.CDS.2967 or Aliivibrio_finisterrensis_MAG_02__testmultiplegenomes.RAST.CDS.3904

159. Lysophospholipase L1 (2-acylglycerophosphoethanolamine, n-C16:0) (periplasm) (rxn08806_c0), EC 3.1.1.5
   H2O + 1-Acyl-sn-glycero-3-phosphoethanolamine hexadecanoyl <-> H+ + Palmitate + Glycerophosphoethanolamine  (cytosol_0)
   Genes: Aliivibrio_finisterrensis_MAG_02__testmultiplegenomes.RAST.CDS.2967 or Aliivibrio_finisterrensis_MAG_02__testmultiplegenomes.RAST.CDS.3904

160. Lysophospholipase L1 (2-acylglycerophosphoglycerol, n-C16:0) (periplasm) (rxn08813_c0), EC 3.1.1.5
   H2O + 1-Acyl-sn-glycero-3-phosphoglycerol hexadecanoyl <-> H+ + Palmitate + Glycerophosphoglycerol  (cytosol_0)
   Genes: Aliivibrio_finisterrensis_MAG_02__testmultiplegenomes.RAST.CDS.2967 or Aliivibrio_finisterrensis_MAG_02__testmultiplegenomes.RAST.CDS.3904

161. Lysophospholipase L1 (2-acylglycerophosphoglycerol, n-C18:0) (periplasm) (rxn08815_c0), EC 3.1.1.5
   H2O + 1-Acyl-sn-glycero-3-phosphoglycerol octadecanoyl <-> H+ + ocdca + Glycerophosphoglycerol  (cytosol_0)
   Genes: Aliivibrio_finisterrensis_MAG_02__testmultiplegenomes.RAST.CDS.2967 or Aliivibrio_finisterrensis_MAG_02__testmultiplegenomes.RAST.CDS.3904

162. 2-acyl-glycerophospho-ethanolamine acyltransferase (n-C18:0) (rxn07951_c0), EC 2.3.1.40
   ATP + ocdca + 2-Acyl-sn-glycero-3-phosphoethanolamine (n-C18:0) -> PPi + AMP + H+ + phosphatidylethanolamine dioctadecanoyl  (cytosol_0)
   Genes: Aliivibrio_finisterrensis_MAG_02__testmultiplegenomes.RAST.CDS.3099

163. 2-acyl-glycerophospho-glycerol acyltransferase (n-C18:0) (rxn07965_c0), EC 2.3.1.40
   ATP + ocdca + 2-Acyl-sn-glycero-3-phosphoglycerol octadecanoyl -> PPi + AMP + H+ + Phosphatidylglycerol dioctadecanoyl  (cytosol_0)
   Genes: Aliivibrio_finisterrensis_MAG_02__testmultiplegenomes.RAST.CDS.3099

164. Phospholipase A1 (phosphatidate, n-C18:0) (periplasm) (rxn09128_c0), EC 3.1.1.32
   H2O + 1,2-dioctadecanoyl-sn-glycerol 3-phosphate <-> H+ + ocdca + 2-octadecanoyl-sn-glycerol 3-phosphate  (cytosol_0)
   Genes: Aliivibrio_finisterrensis_MAG_02__testmultiplegenomes.RAST.CDS.829

165. Lysophospholipase L2 (2-acylglycerophosphoglycerol, n-C18:0) (rxn08850_c0), EC 3.1.1.5
   H2O + 2-Acyl-sn-glycero-3-phosphoglycerol octadecanoyl <-> H+ + ocdca + Glycerophosphoglycerol  (cytosol_0)
   Genes: Aliivibrio_finisterrensis_MAG_02__testmultiplegenomes.RAST.CDS.2967 or Aliivibrio_finisterrensis_MAG_02__testmultiplegenomes.RAST.CDS.3904

166. Lysophospholipase L1 (2-acylglycerophosphoglycerol, n-C14:1) (periplasm) (rxn08812_c0), EC 3.1.1.5
   H2O + 1-Acyl-sn-glycero-3-phosphoglycerol tetradec-7-enoyl <-> H+ + Glycerophosphoglycerol + tetradecenoate  (cytosol_0)
   Genes: Aliivibrio_finisterrensis_MAG_02__testmultiplegenomes.RAST.CDS.2967 or Aliivibrio_finisterrensis_MAG_02__testmultiplegenomes.RAST.CDS.3904

167. Lysophospholipase L2 (2-acylglycerophosphoglycerol, n-C14:0) (rxn08846_c0), EC 3.1.1.5
   H2O + 2-Acyl-sn-glycero-3-phosphoglycerol tetradecanoyl <-> H+ + Glycerophosphoglycerol + Myristic acid  (cytosol_0)
   Genes: Aliivibrio_finisterrensis_MAG_02__testmultiplegenomes.RAST.CDS.2967 or Aliivibrio_finisterrensis_MAG_02__testmultiplegenomes.RAST.CDS.3904

168. Lysophospholipase L2 (2-acylglycerophosphoglycerol, n-C18:1) (rxn08851_c0), EC 3.1.1.5
   H2O + 2-Acyl-sn-glycero-3-phosphoglycerol octadec-11-enoyl <-> H+ + Glycerophosphoglycerol + octadecenoate  (cytosol_0)
   Genes: Aliivibrio_finisterrensis_MAG_02__testmultiplegenomes.RAST.CDS.2967 or Aliivibrio_finisterrensis_MAG_02__testmultiplegenomes.RAST.CDS.3904

169. Lysophospholipase L1 (2-acylglycerophosphoglycerol, n-C12:0) (periplasm) (rxn08810_c0), EC 3.1.1.5
   H2O + 1-Acyl-sn-glycero-3-phosphoglycerol dodecanoyl <-> H+ + ddca + Glycerophosphoglycerol  (cytosol_0)
   Genes: Aliivibrio_finisterrensis_MAG_02__testmultiplegenomes.RAST.CDS.2967 or Aliivibrio_finisterrensis_MAG_02__testmultiplegenomes.RAST.CDS.3904

170. Lysophospholipase L1 (2-acylglycerophosphoglycerol, n-C14:0) (periplasm) (rxn08811_c0), EC 3.1.1.5
   H2O + 1-Acyl-sn-glycero-3-phosphoglycerol tetradecanoyl <-> H+ + Glycerophosphoglycerol + Myristic acid  (cytosol_0)
   Genes: Aliivibrio_finisterrensis_MAG_02__testmultiplegenomes.RAST.CDS.2967 or Aliivibrio_finisterrensis_MAG_02__testmultiplegenomes.RAST.CDS.3904

171. Lysophospholipase L1 (2-acylglycerophosphoglycerol, n-C18:1) (periplasm) (rxn08816_c0), EC 3.1.1.5
   H2O + 1-Acyl-sn-glycero-3-phosphoglycerol octadec-11-enoyl <-> H+ + Glycerophosphoglycerol + octadecenoate  (cytosol_0)
   Genes: Aliivibrio_finisterrensis_MAG_02__testmultiplegenomes.RAST.CDS.2967 or Aliivibrio_finisterrensis_MAG_02__testmultiplegenomes.RAST.CDS.3904

172. Lysophospholipase L2 (2-acylglycerophosphoglycerol, n-C16:1) (rxn08849_c0), EC 3.1.1.5
   H2O + 2-Acyl-sn-glycero-3-phosphoglycerol hexadec-9-enoyl <-> H+ + Glycerophosphoglycerol + hexadecenoate  (cytosol_0)
   Genes: Aliivibrio_finisterrensis_MAG_02__testmultiplegenomes.RAST.CDS.2967 or Aliivibrio_finisterrensis_MAG_02__testmultiplegenomes.RAST.CDS.3904

173. 2-acyl-glycerophospho-glycerol acyltransferase (n-C16:1) (rxn07964_c0), EC 2.3.1.40
   ATP + hexadecenoate + 2-Acyl-sn-glycero-3-phosphoglycerol hexadec-9-enoyl -> PPi + AMP + H+ + Phosphatidylglycerol dihexadec-9-enoyl  (cytosol_0)
   Genes: Aliivibrio_finisterrensis_MAG_02__testmultiplegenomes.RAST.CDS.3099

174. fatty-acid--CoA ligase (hexadecenoate), peroxisomal (rxn09450_c0)
   ATP + CoA + hexadecenoate -> PPi + AMP + Hexadecenoyl-CoA  (cytosol_0)
   Genes: Aliivibrio_finisterrensis_MAG_02__testmultiplegenomes.RAST.CDS.5079 or Aliivibrio_finisterrensis_MAG_02__testmultiplegenomes.RAST.CDS.1427 or Aliivibrio_finisterrensis_MAG_02__testmultiplegenomes.RAST.CDS.2357 or Aliivibrio_finisterrensis_MAG_02__testmultiplegenomes.RAST.CDS.5348 or Aliivibrio_finisterrensis_MAG_02__testmultiplegenomes.RAST.CDS.2962 or Aliivibrio_finisterrensis_MAG_02__testmultiplegenomes.RAST.CDS.5071

175. Lysophospholipase L2 (2-acylglycerophosphoethanolamine, n-C16:1) (rxn08842_c0), EC 3.1.1.5
   H2O + 2-Acyl-sn-glycero-3-phosphoethanolamine hexadec-9-enoyl <-> H+ + Glycerophosphoethanolamine + hexadecenoate  (cytosol_0)
   Genes: Aliivibrio_finisterrensis_MAG_02__testmultiplegenomes.RAST.CDS.2967 or Aliivibrio_finisterrensis_MAG_02__testmultiplegenomes.RAST.CDS.3904

176. Lysophospholipase L1 (2-acylglycerophosphoethanolamine, n-C14:1) (periplasm) (rxn08805_c0), EC 3.1.1.5
   H2O + 1-Acyl-sn-glycero-3-phosphoethanolamine tetradec-7-enoyl <-> H+ + Glycerophosphoethanolamine + tetradecenoate  (cytosol_0)
   Genes: Aliivibrio_finisterrensis_MAG_02__testmultiplegenomes.RAST.CDS.2967 or Aliivibrio_finisterrensis_MAG_02__testmultiplegenomes.RAST.CDS.3904

177. 2-acyl-glycerophospho-ethanolamine acyltransferase (n-C14:1) (rxn07948_c0), EC 2.3.1.40
   ATP + tetradecenoate + 2-Acyl-sn-glycero-3-phosphoethanolamine tetradec-7-enoyl -> PPi + AMP + H+ + phosphatidylethanolamine ditetradec-7-enoyl  (cytosol_0)
   Genes: Aliivibrio_finisterrensis_MAG_02__testmultiplegenomes.RAST.CDS.3099

178. 2-acyl-glycerophospho-glycerol acyltransferase (n-C18:1) (rxn07966_c0), EC 2.3.1.40
   ATP + octadecenoate + 2-Acyl-sn-glycero-3-phosphoglycerol octadec-11-enoyl -> PPi + AMP + H+ + Phosphatidylglycerol dioctadec-11-enoyl  (cytosol_0)
   Genes: Aliivibrio_finisterrensis_MAG_02__testmultiplegenomes.RAST.CDS.3099

179. 2-acyl-glycerophospho-ethanolamine acyltransferase (n-C18:1) (rxn07952_c0), EC 2.3.1.40
   ATP + octadecenoate + 2-Acyl-sn-glycero-3-phosphoethanolamine octadec-11-enoyl -> PPi + AMP + H+ + phosphatidylethanolamine dioctadec-11-enoyl  (cytosol_0)
   Genes: Aliivibrio_finisterrensis_MAG_02__testmultiplegenomes.RAST.CDS.3099

180. fatty-acid--CoA ligase (octadecenoate) (rxn09448_c0)
   ATP + CoA + octadecenoate -> PPi + AMP + Octadecenoyl-CoA  (cytosol_0)
   Genes: Aliivibrio_finisterrensis_MAG_02__testmultiplegenomes.RAST.CDS.5348 or Aliivibrio_finisterrensis_MAG_02__testmultiplegenomes.RAST.CDS.5079 or Aliivibrio_finisterrensis_MAG_02__testmultiplegenomes.RAST.CDS.1427 or Aliivibrio_finisterrensis_MAG_02__testmultiplegenomes.RAST.CDS.2357 or Aliivibrio_finisterrensis_MAG_02__testmultiplegenomes.RAST.CDS.2962 or Aliivibrio_finisterrensis_MAG_02__testmultiplegenomes.RAST.CDS.5071

181. DNA replication (rxn13783_c0)
   -> DNA replication  (cytosol_0)
   Genes: (Aliivibrio_finisterrensis_MAG_02__testmultiplegenomes.RAST.CDS.408 or Aliivibrio_finisterrensis_MAG_02__testmultiplegenomes.RAST.CDS.3334 or Aliivibrio_finisterrensis_MAG_02__testmultiplegenomes.RAST.CDS.2066) or (Aliivibrio_finisterrensis_MAG_02__testmultiplegenomes.RAST.CDS.3829 and Aliivibrio_finisterrensis_MAG_02__testmultiplegenomes.RAST.CDS.4126 and Aliivibrio_finisterrensis_MAG_02__testmultiplegenomes.RAST.CDS.3323 and Aliivibrio_finisterrensis_MAG_02__testmultiplegenomes.RAST.CDS.3130 and Aliivibrio_finisterrensis_MAG_02__testmultiplegenomes.RAST.CDS.3449 and Aliivibrio_finisterrensis_MAG_02__testmultiplegenomes.RAST.CDS.5291 and (Aliivibrio_finisterrensis_MAG_02__testmultiplegenomes.RAST.CDS.2619 or Aliivibrio_finisterrensis_MAG_02__testmultiplegenomes.RAST.CDS.1434 or Aliivibrio_finisterrensis_MAG_02__testmultiplegenomes.RAST.CDS.1433 or Aliivibrio_finisterrensis_MAG_02__testmultiplegenomes.RAST.CDS.825) and Aliivibrio_finisterrensis_MAG_02__testmultiplegenomes.RAST.CDS.2756 and (Aliivibrio_finisterrensis_MAG_02__testmultiplegenomes.RAST.CDS.3830 or Aliivibrio_finisterrensis_MAG_02__testmultiplegenomes.RAST.CDS.2758) and Aliivibrio_finisterrensis_MAG_02__testmultiplegenomes.RAST.CDS.5037 and Aliivibrio_finisterrensis_MAG_02__testmultiplegenomes.RAST.CDS.2212) or Aliivibrio_finisterrensis_MAG_02__testmultiplegenomes.RAST.CDS.4965 or (Aliivibrio_finisterrensis_MAG_02__testmultiplegenomes.RAST.CDS.2279 or Aliivibrio_finisterrensis_MAG_02__testmultiplegenomes.RAST.CDS.4264) or Aliivibrio_finisterrensis_MAG_02__testmultiplegenomes.RAST.CDS.2417 or Aliivibrio_finisterrensis_MAG_02__testmultiplegenomes.RAST.CDS.4583

182. Sulfate adenyltransferase (rxn09240_c0)
   H2O + ATP + GTP + Sulfate -> Phosphate + PPi + GDP + H+ + APS  (cytosol_0)
   Genes: Aliivibrio_finisterrensis_MAG_02__testmultiplegenomes.RAST.CDS.4490 and Aliivibrio_finisterrensis_MAG_02__testmultiplegenomes.RAST.CDS.4491

183. O-Succinylbenzoyl-CoA 1,4-dihydroxy-2-naphthoate-lyase (rxn02898_c0), EC 4.1.3.36
   Succinylbenzoyl-CoA -> CoA + 1-4-Dihydroxy-2-naphthoate  (cytosol_0)
   Genes: Aliivibrio_finisterrensis_MAG_02__testmultiplegenomes.RAST.CDS.2263

184. 12-methyl-3-hydroxy-tetra-decanoyl-ACP hydro-lyase (rxn05377_c0), EC 4.2.1.0
   12-methyl-3-hydroxy-tetra-decanoyl-ACP <-> H2O + 12-methyl-trans-tetra-dec-2-enoyl-ACP  (cytosol_0)
   Genes: Aliivibrio_finisterrensis_MAG_02__testmultiplegenomes.RAST.CDS.3479

185. Lactose galactohydrolase (rxn00816_c0), EC 3.2.1.108, 3.2.1.23
   H2O + LACT <-> D-Glucose + Galactose  (cytosol_0)
   Genes: Aliivibrio_finisterrensis_MAG_02__testmultiplegenomes.RAST.CDS.820 or Aliivibrio_finisterrensis_MAG_02__testmultiplegenomes.RAST.CDS.4871

186. Amylomaltase (maltohexaose) (rxn08129_c0), EC 2.4.1.25
   Maltose + Maltohexaose <-> D-Glucose + Maltoheptaose  (cytosol_0)
   Genes: Aliivibrio_finisterrensis_MAG_02__testmultiplegenomes.RAST.CDS.5252

187. P1 P5 bis5 adenosylpentaphosphate nucleotidohydrolase ATP forming (rxn08137_c0), EC 3.6.1.61
   H2O + Bis(5'-adenosyl) pentaphosphate <-> ATP + ADP  (cytosol_0)
   Genes: Aliivibrio_finisterrensis_MAG_02__testmultiplegenomes.RAST.CDS.4890

188. 8-methyl-3-hydroxy-decanoyl-ACP hydro-lyase (rxn05369_c0), EC 4.2.1.0
   8-methyl-3-hydroxy-decanoyl-ACP <-> H2O + 8-methyl-trans-dec-2-enoyl-ACP  (cytosol_0)
   Genes: Aliivibrio_finisterrensis_MAG_02__testmultiplegenomes.RAST.CDS.3479

189. Methyltransferase (rxn11944_c0), EC 2.1.1.-
   S-Adenosyl-L-methionine + Tetrahydropteroyltri-L-glutamate -> S-Adenosyl-homocysteine + H+ + 5-Methyltetrahydropteroyltri-L-glutamate  (cytosol_0)
   Genes: Aliivibrio_finisterrensis_MAG_02__testmultiplegenomes.RAST.CDS.3434

190. diacylglycerol kinase (n-C14:1) (rxn08296_c0), EC 2.7.1.107
   ATP + 1,2-Diacyl-sn-glycerol ditetradec-7-enoyl -> ADP + 1,2-ditetradec-7-enoyl-sn-glycerol 3-phosphate  (cytosol_0)
   Genes: Aliivibrio_finisterrensis_MAG_02__testmultiplegenomes.RAST.CDS.1560

191. CDP-diacylglycerol synthetase (n-C14:1) (rxn08308_c0), EC 2.7.7.41
   CTP + 1,2-ditetradec-7-enoyl-sn-glycerol 3-phosphate -> PPi + H+ + CDP-1,2-ditetradec-7-enoylglycerol  (cytosol_0)
   Genes: Aliivibrio_finisterrensis_MAG_02__testmultiplegenomes.RAST.CDS.3313

192. anteisoheptadecanoyl-Diacylglycerol kinase (rxn10254_c0), EC 2.7.1.107
   ATP + 1,2-Dianteisoheptadecanoyl-sn-glycerol <-> ADP + 1,2-dianteisoheptadecanoyl-sn-glycerol 3-phosphate  (cytosol_0)
   Genes: Aliivibrio_finisterrensis_MAG_02__testmultiplegenomes.RAST.CDS.1560

193. anteisoheptadecanoyl-phosphatidate cytidylyltransferase (rxn10221_c0), EC 2.7.7.41
   CTP + 1,2-dianteisoheptadecanoyl-sn-glycerol 3-phosphate -> PPi + H+ + CDP-1,2-dianteisoheptadecanoylglycerol  (cytosol_0)
   Genes: Aliivibrio_finisterrensis_MAG_02__testmultiplegenomes.RAST.CDS.3313

194. 5-methyl-3-hydroxy-hexanoyl-ACP hydro-lyase (rxn05386_c0), EC 4.2.1.0
   5-methyl-3-hydroxy-hexanoyl-ACP <-> H2O + 5-methyl-trans-hex-2-enoyl-ACP  (cytosol_0)
   Genes: Aliivibrio_finisterrensis_MAG_02__testmultiplegenomes.RAST.CDS.3319 or Aliivibrio_finisterrensis_MAG_02__testmultiplegenomes.RAST.CDS.3479

195. 7-methyl-3-hydroxy-octanoyl-ACP hydro-lyase (rxn05390_c0), EC 4.2.1.0
   7-methyl-3-hydroxy-octanoyl-ACP <-> H2O + 7-methyl-trans-oct-2-enoyl-ACP  (cytosol_0)
   Genes: Aliivibrio_finisterrensis_MAG_02__testmultiplegenomes.RAST.CDS.3319 or Aliivibrio_finisterrensis_MAG_02__testmultiplegenomes.RAST.CDS.3479

196. arsenate reductase (rxn08171_c0)
   2 GSH + H+ + Arsenate <-> H2O + Oxidized glutathione + Arsenite  (cytosol_0)
   Genes: Aliivibrio_finisterrensis_MAG_02__testmultiplegenomes.RAST.CDS.1097

197. ATP L selenomethione S adenosyltransferase (rxn03264_c0), EC 2.5.1.6
   H2O + ATP + Selenomethionine -> Phosphate + PPi + H+ + Se-Adenosylselenomethionine  (cytosol_0)
   Genes: Aliivibrio_finisterrensis_MAG_02__testmultiplegenomes.RAST.CDS.3558

198. NAD kinase (dTTP) (rxn10060_c0), EC 2.7.1.23
   NAD + TTP -> NADP + H+ + dTDP  (cytosol_0)
   Genes: Aliivibrio_finisterrensis_MAG_02__testmultiplegenomes.RAST.CDS.4869

199. methionyl aminopeptidase (rxn12638_c0)
   H2O + gly-pro-L -> Glycine + L-Proline  (cytosol_0)
   Genes: Aliivibrio_finisterrensis_MAG_02__testmultiplegenomes.RAST.CDS.3307 or (Aliivibrio_finisterrensis_MAG_02__testmultiplegenomes.RAST.CDS.1597 or Aliivibrio_finisterrensis_MAG_02__testmultiplegenomes.RAST.CDS.1598 or Aliivibrio_finisterrensis_MAG_02__testmultiplegenomes.RAST.CDS.310) or Aliivibrio_finisterrensis_MAG_02__testmultiplegenomes.RAST.CDS.2416 or Aliivibrio_finisterrensis_MAG_02__testmultiplegenomes.RAST.CDS.964

200. proline oxidase (rxn13741_c0), EC 1.5.1.2
   L-Proline + Ubiquinone-8 -> H+ + 1-Pyrroline-5-carboxylate + Ubiquinol-8  (cytosol_0)
   Genes: Aliivibrio_finisterrensis_MAG_02__testmultiplegenomes.RAST.CDS.739 or Aliivibrio_finisterrensis_MAG_02__testmultiplegenomes.RAST.CDS.3461

201. FACOAL150(anteiso) (rxn05248_c0), EC 6.2.1.3
   ATP + CoA + fa4 -> PPi + AMP + fa4coa  (cytosol_0)
   Genes: Aliivibrio_finisterrensis_MAG_02__testmultiplegenomes.RAST.CDS.2962 or Aliivibrio_finisterrensis_MAG_02__testmultiplegenomes.RAST.CDS.5071 or Aliivibrio_finisterrensis_MAG_02__testmultiplegenomes.RAST.CDS.5348 or Aliivibrio_finisterrensis_MAG_02__testmultiplegenomes.RAST.CDS.2357 or Aliivibrio_finisterrensis_MAG_02__testmultiplegenomes.RAST.CDS.1427 or Aliivibrio_finisterrensis_MAG_02__testmultiplegenomes.RAST.CDS.5079

202. 3-hydroxyacyl-[acyl-carrier-protein] dehydratase (n-C4:0) (rxn07981_c0), EC 4.2.1.58
   (R)-3-Hydroxyacyl-[acyl-carrier protein] <-> H2O + But-2-enoyl-[acyl-carrier protein]  (cytosol_0)
   Genes: Aliivibrio_finisterrensis_MAG_02__testmultiplegenomes.RAST.CDS.3479

203. isopentadecanoyl-Diacylglycerol kinase (rxn10256_c0), EC 2.7.1.107
   ATP + 1,2-Diisopentadecanoyl-sn-glycerol <-> ADP + 1,2-diisopentadecanoyl-sn-glycerol 3-phosphate  (cytosol_0)
   Genes: Aliivibrio_finisterrensis_MAG_02__testmultiplegenomes.RAST.CDS.1560

204. isopentadecanoyl-phosphatidate cytidylyltransferase (rxn10223_c0), EC 2.7.7.41
   CTP + 1,2-diisopentadecanoyl-sn-glycerol 3-phosphate -> PPi + H+ + CDP-1,2-diisopentadecanoylglycerol  (cytosol_0)
   Genes: Aliivibrio_finisterrensis_MAG_02__testmultiplegenomes.RAST.CDS.3313

205. diacylglycerol kinase (n-C16:0) (rxn08297_c0), EC 2.7.1.107
   ATP + 1,2-Diacyl-sn-glycerol dihexadecanoyl -> ADP + 1,2-dihexadecanoyl-sn-glycerol 3-phosphate  (cytosol_0)
   Genes: Aliivibrio_finisterrensis_MAG_02__testmultiplegenomes.RAST.CDS.1560

206. CDP-diacylglycerol synthetase (n-C16:0) (rxn08309_c0), EC 2.7.7.41
   CTP + 1,2-dihexadecanoyl-sn-glycerol 3-phosphate -> PPi + H+ + CDP-1,2-dihexadecanoylglycerol  (cytosol_0)
   Genes: Aliivibrio_finisterrensis_MAG_02__testmultiplegenomes.RAST.CDS.3313

207. Undecaprenyl-diphospho-N-acetylmuramoyl-(N-acetylglucosamine)- (rxn03406_c0), EC 6.3.1.2
   ATP + NH3 + Undecaprenyl-diphospho-N-acetylmuramoyl-(N-acetylglucosamine)-L-alanyl-D-glutamyl-L-lysyl-D-alanyl-D-alanine -> ADP + Phosphate + H+ + Undecaprenyl-diphospho-N-acetylmuramoyl-(N-acetylglucosamine)-L-alanyl-D-glutaminyl-L-lysyl-D-alanyl-D-alanine  (cytosol_0)
   Genes: Aliivibrio_finisterrensis_MAG_02__testmultiplegenomes.RAST.CDS.1859